AMP biosynthesis via salvage pathway in Kribbella steppae

Class: Purine metabolism. Proteins placed by automatic annotation (unreviewed entries).

Sub-pathway: AMP from ADP
Step 1 of 1: adenylate kinase (EC 2.7.4.3). Genes: adk (EV652_12363, A0A4R2GVK3), adk (EV652_110284, A0A4R2H7X2)
  AMP + ATP = 2 ADP [RHEA:12973]

Sub-pathway: AMP from adenine
Step 1 of 1: adenine phosphoribosyltransferase (EC 2.4.2.7). Genes: apt (EV652_104265, A0A4R2HNX1)
  AMP + diphosphate = 5-phospho-alpha-D-ribose 1-diphosphate + adenine [RHEA:16609]
